L-serine biosynthesis in Clostridium bovifaecis

Class: Amino-acid biosynthesis. Proteins placed by automatic annotation (unreviewed entries).

Sub-pathway: L-serine from 3-phospho-D-glycerate
Step 1 of 3: phosphoglycerate dehydrogenase (EC 1.1.1.95); 2-oxoglutarate reductase (EC 1.1.1.399). Genes: GOM49_00795 (A0A6I6F804)
  (2R)-3-phosphoglycerate + NAD(+) = 3-phosphooxypyruvate + NADH + H(+) [RHEA:12641]
  (R)-2-hydroxyglutarate + NAD(+) = 2-oxoglutarate + NADH + H(+) [RHEA:49612]
